DTTP biosynthesis in Atopomonas hussainii

Class: Pyrimidine metabolism. Proteins placed by automatic annotation (unreviewed entries).

Member: thymidylate synthase (EC 2.1.1.45). Genes: thyA (SAMN05216214_10133, A0A1H7F0H0)
  dUMP + (6R)-5,10-methylene-5,6,7,8-tetrahydrofolate = 7,8-dihydrofolate + dTMP [RHEA:12104]
